A KEGG organism pathway
Organism: Advenella kashmirensis (Prokaryotes > Bacteria > Betaproteobacteria > Advenella)
Genes are placed on KEGG's reference pathway by orthology. The organism may not use every step.

Reaction sequence 1:
(1) 3-Phospho-D-glycerate => 3-Phosphonooxypyruvate. 3-Phospho-D-glycerate + NAD+ <=> 3-Phosphonooxypyruvate + NADH + H+ (R01513, EC 1.1.1.95). Catalysed by D-3-phosphoglycerate dehydrogenase / 2-oxoglutarate reductase: TKWG_22155, TKWG_23075, TKWG_00305, TKWG_11825, TKWG_25125, TKWG_25544.
(2) 3-Phosphonooxypyruvate => O-Phospho-L-serine. O-Phospho-L-serine + 2-Oxoglutarate <=> 3-Phosphonooxypyruvate + L-Glutamate (R04173, EC 2.6.1.52). Catalysed by phosphoserine aminotransferase: TKWG_10560.
(3) O-Phospho-L-serine => L-Serine. O-Phospho-L-serine + H2O <=> L-Serine + Orthophosphate (R00582, EC 3.1.3.3). Catalysed by phosphoserine phosphatase: TKWG_09490.

Further reactions:
Hydroxypyruvate => D-Glycerate. D-Glycerate + NAD+ <=> Hydroxypyruvate + NADH + H+ (R01388, EC 1.1.1.29). Catalysed by glycerate dehydrogenase: TKWG_15315.
2-Phospho-D-glycerate <=> Phosphoenolpyruvate. 2-Phospho-D-glycerate <=> Phosphoenolpyruvate + H2O (R00658, EC 4.2.1.11). Catalysed by enolase 1/2/3: eno (TKWG_15880).
Acetyl phosphate <=> Acetyl-CoA. Acetyl-CoA + Orthophosphate <=> CoA + Acetyl phosphate (R00230, EC 2.3.1.8). Catalysed by phosphate acetyltransferase: TKWG_22560.
Acetate <=> Acetyl-CoA. ATP + Acetate + CoA <=> AMP + Diphosphate + Acetyl-CoA (R00235, EC 6.2.1.1). Catalysed by acetyl-CoA synthetase: TKWG_10060, TKWG_15850, TKWG_09265.
[5-(Aminomethyl)furan-3-yl]methyl phosphate => [5-(Aminomethyl)furan-3-yl]methyl diphosphate. [5-(Aminomethyl)furan-3-yl]methyl phosphate + ATP <=> [5-(Aminomethyl)furan-3-yl]methyl diphosphate + ADP (R11039, EC 2.7.4.31). Catalysed by 5-(aminomethyl)-3-furanmethanol phosphate kinase: TKWG_16000.
Glycerone phosphate <=> D-Fructose 1,6-bisphosphate. D-Fructose 1,6-bisphosphate <=> Glycerone phosphate + D-Glyceraldehyde 3-phosphate (R01068, EC 4.1.2.13). Catalysed by fructose-bisphosphate aldolase, class II: TKWG_07265, TKWG_16060.
D-Fructose 1,6-bisphosphate => D-Fructose 6-phosphate. D-Fructose 1,6-bisphosphate + H2O <=> D-Fructose 6-phosphate + Orthophosphate (R00762, EC 3.1.3.11). Catalysed by fructose-1,6-bisphosphatase I / sedoheptulose-1,7-bisphosphatase: TKWG_16035.
Methanol => Formaldehyde. Methanol + 2 Ferricytochrome cL <=> Formaldehyde + 2 Ferrocytochrome cL + 2 H+ (R01146, EC 1.1.2.10). Catalysed by lanthanide-dependent methanol dehydrogenase: TKWG_15965.
2-Phospho-D-glycerate <=> 3-Phospho-D-glycerate (R01518, EC 5.4.2.11). Catalysed by 2,3-bisphosphoglycerate-dependent phosphoglycerate mutase: gpmA (TKWG_04750); 2,3-bisphosphoglycerate-dependent phosphoglycerate mutase: TKWG_08475.
Formate => CO2. Formate + NAD+ <=> H+ + CO2 + NADH (R00519, EC 1.17.1.9). Catalysed by formate dehydrogenase iron-sulfur subunit: TKWG_06830; formate dehydrogenase subunit delta: TKWG_06810; formate dehydrogenase subunit gamma: TKWG_06835.
Pyruvate => Phosphoenolpyruvate. ATP + Pyruvate + H2O <=> AMP + Phosphoenolpyruvate + Orthophosphate (R00199, EC 2.7.9.2). Catalysed by pyruvate, water dikinase: TKWG_11685.
Methylamine => Formaldehyde. Methylamine + H2O + 2 Amicyanin <=> Formaldehyde + Ammonia + 2 Reduced amicyanin + 2 H+ (R00606, EC 1.4.9.1). Catalysed by methylamine dehydrogenase light chain: TKWG_18915; methylamine dehydrogenase heavy chain: TKWG_18935.
Formaldehyde <=> S-(Hydroxymethyl)glutathione. Glutathione + Formaldehyde <=> S-(Hydroxymethyl)glutathione (R06982, EC 4.4.1.22). Catalysed by S-(hydroxymethyl)glutathione synthase: TKWG_16070.
S-(Hydroxymethyl)glutathione => S-Formylglutathione. S-(Hydroxymethyl)glutathione + NAD+ <=> S-Formylglutathione + NADH + H+ (R06983, EC 1.1.1.284). Catalysed by S-(hydroxymethyl)glutathione dehydrogenase / alcohol dehydrogenase: TKWG_16065.
S-Formylglutathione => Formate. S-Formylglutathione + H2O <=> Formate + Glutathione (R00527, EC 3.1.2.12). Catalysed by S-formylglutathione hydrolase: TKWG_03045.

Compounds on the reference map, across all species:
CO2; Pyruvate; Acetyl-CoA; Acetate; Oxaloacetate; Glycine; Glyoxylate; Formate; L-Serine; Formaldehyde; Phosphoenolpyruvate; L-Tyrosine; D-Fructose 6-phosphate; Tetrahydrofolate; Glycerone phosphate; D-Glyceraldehyde 3-phosphate; Methanol; 5,10-Methylenetetrahydrofolate; (S)-Malate; Hydroxypyruvate; Glycerone; 3-Phospho-D-glycerate; D-Ribulose 5-phosphate; Methylamine; Acetyl phosphate; D-Xylulose 5-phosphate; CO; D-Glycerate; 2-Oxoadipate; D-Fructose 1,6-bisphosphate; Tyramine; Dimethylamine; Trimethylamine; Sulfoacetaldehyde; 2-Phospho-D-glycerate; Methanofuran; Coenzyme F420; Formylmethanofuran; O-Phospho-L-serine; S-Formylglutathione; N-Methyl-L-glutamate; Reduced coenzyme F420; Trimethylamine N-oxide; 5,6,7,8-Tetrahydromethanopterin; 5-Formyl-5,6,7,8-tetrahydromethanopterin; Methane; 3-Phosphonooxypyruvate; Coenzyme M; 2-(Methylthio)ethanesulfonate; 5,10-Methenyltetrahydromethanopterin; L-Malyl-CoA; 5,10-Methylenetetrahydromethanopterin; 5-Methyl-5,6,7,8-tetrahydromethanopterin; Coenzyme B; 5-Amino-6-(1-D-ribitylamino)uracil; Coenzyme M 7-mercaptoheptanoylthreonine-phosphate heterodisulfide; 3-Sulfopyruvate; D-arabino-Hex-3-ulose 6-phosphate; (2R)-O-Phospho-3-sulfolactate; (2R)-3-Sulfolactate; S-(Hydroxymethyl)glutathione; (R)-(Homo)2-citrate; 2-Oxopimelate; 2-Oxosuberate; 7-Oxoheptanoic acid; 7-Mercaptoheptanoic acid; 7-Mercaptoheptanoylthreonine; (-)-threo-Iso(homo)2-citrate; (R)-(Homo)3-citrate; (-)-threo-Iso(homo)3-citrate; 5-Methyl-H4SPT; Tetrahydrosarcinapterin; Coenzyme F420-3; Coenzyme F420-1; Coenzyme F420-0; 7,8-Didemethyl-8-hydroxy-5-deazariboflavin; (2S)-Lactyl-2-diphospho-5'-guanosine; (2S)-2-Phospholactate; cis-(Homo)2-aconitate; cis-(Homo)3-aconitate; gamma-Glutamyltyramine; (5-Formylfuran-3-yl)methyl phosphate; [5-(Aminomethyl)furan-3-yl]methyl phosphate; [5-(Aminomethyl)furan-3-yl]methyl diphosphate; (4-{4-[2-(gamma-L-Glutamylamino)ethyl]phenoxymethyl}furan-2-yl)methanamine; 5-Amino-5-(4-hydroxybenzyl)-6-(D-ribitylimino)-5,6-dihydrouracil; Dehydro coenzyme F420-0; Enolpyruvoyl-2-diphospho-5'-guanosine

Name of this pathway: Methane metabolism - Advenella kashmirensis
KEGG pathway aka00680
Class: Metabolism > Energy metabolism

Methane is metabolized principally by methanotrophs and methanogens in the global carbon cycle. Methanotrophs consume methane as the only source of carbon, while methanogens produce methane as a metabolic byproduct. Methylotrophs, which are microorganisms that can obtain energy for growth by oxidizing one-carbon compounds, such as methanol and methane, are situated between methanotrophs and methanogens. Methanogens can obtain energy for growth by converting a limited number of substrates to methane under anaerobic conditions. Three types of methanogenic pathways are known: CO2 to methane, methanol to methane, and acetate to methane. Methanogens use 2-mercaptoethanesulfonate (CoM; coenzyme M) as the terminal methyl carrier in methanogenesis and have four enzymes for CoM biosynthesis. Coenzyme B-Coenzyme M heterodisulfide reductase (Hdr), requiring for the final reaction steps of methanogenic pathway, is divided into two types: cytoplasmic HdrABC in most methanogens and membrane-bound HdrED in Methanosarcina species. In methanotrophs and methyltrophs methane is oxidized to form formaldehyde, which is at the diverging point for further oxidation to CO2 for energy source and assimilation for biosynthesis. There are three pathways that convert formaldehyde to C2 or C3 compounds: serine pathway, ribulose monophosphate pathway, and xylulose monophosphate pathway. The first two pathways are found in prokaryotes and the third is found in yeast. As a special case of methylotrophs, various amines can be used as carbon sources in trimethylamine metabolism.

Modules complete in this genome:
Serine biosynthesis, glycerate-3P => serine (M00020)

Related pathways:
Glycolysis / Gluconeogenesis; Pentose phosphate pathway; Glycine, serine and threonine metabolism; Lysine biosynthesis; Glyoxylate and dicarboxylate metabolism; Other carbon fixation pathways; Riboflavin metabolism; Folate biosynthesis; Nitrogen metabolism; Sulfur metabolism
